Organism: Streptococcus rubneri. Proteins placed by automatic annotation (unreviewed entries).

Member. Genes: gtfA (E5S68_07170, A0A4Z1DYV2)
  L-seryl-[protein] + UDP-N-acetyl-alpha-D-glucosamine = 3-O-[N-acetyl-alpha-D-glucosaminyl]-L-seryl-[protein] + UDP + H(+) [RHEA:59872]
Other members. Genes: gtf3 (E5S68_07200, A0A4Z1DXM4), gtfB (E5S68_07165, A0A4Z1E1M5)

Pathway: protein glycosylation (protein modification) in Streptococcus rubneri.
